EMBL GEMs Necropsobacter massiliensis FF6: genome-scale metabolic model of Necropsobacter massiliensis FF6
Built automatically with CarveMe from the RefSeq genome (Machado et al. 2018, PMID 30192979).

The model has 1930 reactions, 1338 metabolites and 820 genes. Metabolites by compartment: cytosol 798, periplasm 301, extracellular space 239.
The model file names no subsystems; reactions are grouped by the subsystem or pathway that their identifiers have in BiGG, VMH, KEGG or MetaCyc, so a group may be only a fragment of its pathway.

Subsystems (reactions, genes):
- Exchange and demand reactions: 242, 0
- Transport, Outer Membrane Porin: 194, 6
- Transport, Inner Membrane: 172, 110
- Cofactor and Prosthetic Group Biosynthesis: 149, 120
- Glycerophospholipid metabolism: 146, 17
- Nucleotide Salvage Pathway: 120, 51
- Cell Envelope Biosynthesis: 109, 28
- Alternate Carbon Metabolism: 106, 74
- Transport: 70, 102
- Transport, extracellular: 47, 45
- Inorganic Ion Transport and Metabolism: 47, 35
- Oxidative Phosphorylation: 44, 33
- Lipopolysaccharide Biosynthesis / Recycling: 42, 33
- Membrane Lipid Metabolism: 37, 22
- Murein Recycling: 28, 25
- Arginine and proline metabolism: 27, 23
- Transport, Outer Membrane: 26, 10
- Purine and Pyrimidine Biosynthesis: 22, 21
- Glycolysis / Gluconeogenesis: 21, 28
- Methionine Metabolism: 20, 16
- Tyrosine, Tryptophan, and Phenylalanine Metabolism: 20, 20
- Valine, leucine, and isoleucine metabolism: 15, 13
- Threonine and Lysine Metabolism: 14, 17
- Pentose phosphate pathway: 13, 14
- Cysteine Metabolism: 12, 20
- Reactions with no subsystem: 12, 9
- Murein Biosynthesis: 12, 8
- Citric Acid Cycle: 11, 15
- Alanine and Aspartate Metabolism: 10, 9
- Histidine metabolism: 10, 9
- Glycine and Serine Metabolism: 10, 11
- Pyruvate metabolism: 9, 15
- Nitrogen metabolism: 8, 12
- Folate Metabolism: 8, 5
- Fatty Acid Metabolism: 7, 0
- Lysine metabolism: 6, 3
- Anaplerotic Reactions: 6, 7
- Aromatic Compounds Degradation, B Ketoadipate pathway: 5, 1
- Methylglyoxal Metabolism: 5, 5
- Glutamate metabolism: 5, 4
- Amino Acid Metabolism: 3, 3
- Nucleotides: 3, 3
- NAD Metabolism: 3, 1
- Lipids: 2, 1
- Sulfur metabolism: 2, 3
- Carbohydrates and related molecules: 2, 1
- Energy Metabolism: 2, 2
- Nitrite metabolism: 2, 2
- Amino acids and related molecules: 2, 2
- Biomass and maintenance functions: 2, 3
- Glycine, serine, alanine, and threonine metabolism: 2, 1
- Benzoate degradation: 1, 1
- Vitamins & Cofactor Biosynthesis: 1, 1
- Propanoate metabolism: 1, 0
- ATP-driven transport: 1, 4
- ARG transport: 1, 1
- Glycine, serine and threonine metabolism: 1, 0
- Other function: 1, 1
- Glycerolipid metabolism: 1, 1
- UTP/CTP de novo Synthesis: 1, 0
- Fatty acid activation: 1, 1
- Fructose and mannose metabolism: 1, 1
- Glyoxylate Metabolism: 1, 1
- Calvin cycle/Pentose phosphate pathway: 1, 1
- Butanoate metabolism: 1, 1
- Central Metabolism: 1, 1
- Respiratory chain: 1, 1
- Nucleotide Metabolism: 1, 1
- Polyprenyl Metabolism: 1, 1
- Inositol phosphate metabolism: 1, 0
- 1 2 Propanediol Catabolism: 1, 0
- Inositol Metabolism: 1, 1
- Wood Ljungadhl Pathway: 1, 0
- Nicotinate and nicotinamide metabolism: 1, 1
- Other: 1, 0
- Pyrimidine metabolism: 1, 1
- Nitrate Reduction Pathway: 1, 0
- Folate biosynthesis: 1, 1
- Putative Transporters: 1, 1
- Vitamin B6 metabolism: 1, 1
- Raffinose Metabolism: 1, 1
- Alanine, aspartate and glutamate metabolism: 1, 0
- Oxidoreduction of electron transfer metabolites: 1, 1
- SUCC transport: 1, 1
- FUM transport: 1, 2
- Phosphate and sulfur: 1, 1
- Cofactor and Prosthetic Group Metabolism: 1, 3
- Thiamine metabolism: 1, 1
- Tryptophan metabolism: 1, 1

Biomass reaction Biomass reaction: 0.000215957 10-Formyltetrahydrofolate + 0.497466 L-Alanine + 0.000215957 S-Adenosyl-L-methionine + 0.286451 L-Arginine + 0.233442 L-Asparagine + 0.233442 L-Aspartate + 52.4155 ATP + 0.00504062 Calcium + 0.00504062 Chloride + 0.000557809 Coenzyme A + 9.68419e-05 Co2+ + 0.129292 CTP + 0.000686609 Cu2+ + 0.0886878 L-Cysteine + 0.0253397 DATP + 0.0261638 DCTP + 0.0261638 DGTP + 0.0253397 DTTP + 0.000215957 Flavin adenine dinucleotide oxidized + 0.00650293 Fe2+ + 0.00756142 Fe3+ + 0.254849 L-Glutamine + 0.254849 L-Glutamate + 0.59329 Glycine + 0.208303 GTP + 47.0666 H2O + 0.0917461 L-Histidine + 0.281354 L-Isoleucine + 0.189029 Potassium + 0.436303 L-Leucine + 0.332324 L-Lysine + 0.148832 L-Methionine + 0.00840103 Magnesium + 0.000215957 5,10-Methylenetetrahydrofolate + 0.000669178 Mn2+ + 9.68419e-05 Menaquinol 8 + 0.00177318 Nicotinamide adenine dinucleotide + 0.000432883 Nicotinamide adenine dinucleotide phosphate + 0.179414 L-Phenylalanine + 0.214074 L-Proline + 0.000215957 Pyridoxal 5'-phosphate + 0.000215957 Riboflavin + 0.208977 L-Serine + 0.004201 Sulfate + 0.000215957 5,6,7,8-Tetrahydrofolate + 0.000215957 Thiamine diphosphate + 0.245675 L-Threonine + 0.0550478 L-Tryptophan + 0.133541 L-Tyrosine + 0.0968419 Undecaprenyl-diphospho-N-acetylmuramoyl-(N-acetylglucosamine)-L-ala-D-glu-meso-2,6-diaminopimeloyl-D-ala-D-ala + 0.139553 UTP + 0.409798 L-Valine + 0.000330231 Zinc => 52.2462 ADP + 52.2462 H+ + 52.242 Phosphate + 0.749462 Diphosphate